D-Amino acid metabolism - Methanococcus mangrovi CF
KEGG pathway mmvi00470
Organism: Methanococcus mangrovi CF
The steps and any description are KEGG's general ones. This genome's genes are matched to them by orthology.
Only part of this genome's gene assignments is listed here.
Class: Metabolism > Metabolism of other amino acids

## Reactions
LL-2,6-Diaminoheptanedioate <=> meso-2,6-Diaminoheptanedioate (R02735, EC 5.1.1.7). Catalysed by diaminopimelate epimerase: dapF (ACS5L2_04315).
